MapMan bin: Protein biosynthesis > ribosome biogenesis > large ribosomal subunit (LSU) > LSU processome > pre-60S ribosomal subunit nuclear assembly > assembly factor (SMO4)
Species: Zea mays
Database: MapMan bin assignment (PLAZA 5.0)
Identifier: 17.1.2.2.1.8
Parent bin: Protein biosynthesis > ribosome biogenesis > large ribosomal subunit (LSU) > LSU processome > pre-60S ribosomal subunit nuclear assembly

Genes assigned to this bin (1):
- LOC100282095 (uncharacterized LOC100282095)
